Organism: Asparagus officinalis
Source: MapMan bin assignment (PLAZA 5.0)

Kinase component ATG1 (3):
evm.TU.AsparagusV1_04.759.V1.1, evm.TU.AsparagusV1_08.3609.V1.1, evm.TU.AsparagusV1_10.154.V1.1

Accessory component ATG13 (2):
evm.TU.AsparagusV1_02.758.V1.1, evm.TU.AsparagusV1_04.3571.V1.1

Multifunctional scaffold component ATG11 (1):
evm.TU.AsparagusV1_05.3421.V1.1

Accessory component ATG101 (1):
evm.TU.AsparagusV1_02.459.V1.1

MapMan bin: Protein homeostasis > autophagy > initiation complex
Identifier: 19.3.1
Parent bin: Protein homeostasis > autophagy
Child terms with annotated genes: Protein homeostasis > autophagy > initiation complex > kinase component ATG1 (3); Protein homeostasis > autophagy > initiation complex > accessory component ATG13 (2); Protein homeostasis > autophagy > initiation complex > multifunctional scaffold component ATG11 (1); Protein homeostasis > autophagy > initiation complex > accessory component ATG101 (1)
